Biosynthesis of various plant secondary metabolites - Paraburkholderia ginsengisoli
KEGG pathway pgis00999
Organism: Paraburkholderia ginsengisoli (Prokaryotes > Bacteria > Betaproteobacteria > Paraburkholderia)
Derived from the reference map by orthology, which does not show that the pathway is active here.
Class: Metabolism > Biosynthesis of other secondary metabolites

[Reactions]
* L-Methionine => S-Adenosyl-L-methionine. Orthophosphate + Diphosphate + S-Adenosyl-L-methionine <=> ATP + L-Methionine + H2O (R00177, EC 2.5.1.6). Catalysed by S-adenosylmethionine synthetase: I6I06_10930.
* cis-beta-D-Glucosyl-2-hydroxycinnamate => cis-2-Hydroxycinnamate. cis-beta-D-Glucosyl-2-hydroxycinnamate + H2O <=> cis-2-Hydroxycinnamate + D-Glucose (R04998, EC 3.2.1.21). Catalysed by beta-glucosidase: I6I06_24800; beta-glucosidase: I6I06_19825.
* 3-Dehydroshikimate => 3,5-Dehydroshikimate. 3-Dehydroshikimate + NADP+ <=> 3,5-Dehydroshikimate + NADPH + H+ (R12885, EC 1.1.1.25). Catalysed by shikimate dehydrogenase: aroE (I6I06_14335).
